A KEGG organism pathway
Organism: Riemerella columbina (Prokaryotes > Bacteria > Bacteroidota > Riemerella)
Genes are placed on KEGG's reference pathway by orthology. The organism may not use every step.

## Genes
- NYR17_00580: undecaprenyl/decaprenyl-phosphate alpha-N-acetylglucosaminyl 1-phosphate transferase [K02851; EC 2.7.8.33, 2.7.8.35]

This pathway is O-Antigen repeat unit biosynthesis - Riemerella columbina.
KEGG pathway rcl00542
Class: Metabolism > Glycan biosynthesis and metabolism

O-antigen is a repetitive glycan polymer synthesized as the most variable part in the lipopolysaccharide (LPS) biosynthesis (map00541). Structural diversity of O-antigen repeat units results from genetic diversity as summarized here for completely sequenced Escherichia coli genomes, many of which are for pathogenic strains.
